Protein lipoylation via endogenous pathway in Stackebrandtia albiflava

Class: Protein modification. Proteins placed by automatic annotation (unreviewed entries).

Sub-pathway: protein N(6)-(lipoyl)lysine from octanoyl-[acyl-carrier-protein]
Step 1 of 2: lipoyl(octanoyl) transferase (EC 2.3.1.181). Genes: lipB (LX16_4650, A0A562UQH4)
  octanoyl-[ACP] + L-lysyl-[protein] = N(6)-octanoyl-L-lysyl-[protein] + holo-[ACP] + H(+) [RHEA:17665]
Step 2 of 2: lipoyl synthase (EC 2.8.1.8). Genes: lipA (LX16_4658, A0A562UQJ9)
  [[Fe-S] cluster scaffold protein carrying a second [4Fe-4S](2+) cluster] + N(6)-octanoyl-L-lysyl-[protein] + 2 oxidized [2Fe-2S]-[ferredoxin] + 2 S-adenosyl-L-methionine + 4 H(+) = [[Fe-S] cluster scaffold protein] + N(6)-[(R)-dihydrolipoyl]-L-lysyl-[protein] + 4 Fe(3+) + 2 hydrogen sulfide + 2 5'-deoxyadenosine + 2 L-methionine + 2 reduced [2Fe-2S]-[ferredoxin] [RHEA:16585]
